One subsystem of Gut microbiome atlas model msp_0444, a genome-scale metabolic model of unclassified Ruminococcaceae (metagenomic species pangenome msp_0444): 14 reactions.
The model file names no subsystems; reactions are grouped by the subsystem or pathway that their identifiers have in BiGG, VMH, KEGG or MetaCyc, so a group may be only a fragment of its pathway.

reaction | equation | compartment | EC | gene rule | PMID
UTP:alpha-D-glucose-1-phosphate uridylyltransferase | UTP + Glucose-1-phosphate <-> PPi + UDP-glucose | cytosol | 2.7.7.9 | - | -
UDPglucose:NAD+ oxidoreductase | H2O + 2 NAD + UDP-glucose -> 2 NADH + 3 H+ + UDPglucuronate | cytosol | 1.1.1.22 | - | -
D-xylose:NAD+ 1-oxidoreductase | NAD + Xylose <-> NADH + H+ + D-Xylonolactone | cytosol | 1.1.1.175, 1.1.1.121 | - | -
D-xylose:NADP+ 1-oxidoreductase | NADP + Xylose <-> NADPH + H+ + D-Xylonolactone | cytosol | 1.1.1.179 | - | -
ATP:D-ribulose 5-phosphotransferase | ATP + D-Ribulose -> ADP + D-Ribulose5-phosphate | cytosol | 2.7.1.16, 2.7.1.47 | - | -
2-Dehydro-3-deoxy-D-gluconate:NAD+ 5-oxidoreductase | NADH + H+ + 2,5-Diketo-3-deoxy-D-gluconate -> NAD + 2-keto-3-deoxygluconate | cytosol | 1.1.1.125, 1.1.1.127 | - | -
ATP:D-xylulose 5-phosphotransferase | ATP + D-Lyxulose -> ADP + D-Xylulose5-phosphate | cytosol | 2.7.1.17 | - | -
L-Arabinose ketol-isomerase | L-Arabinose <-> L-Ribulose | cytosol | 5.3.1.4 | - | -
ATP:L-ribulose 5-phosphotransferase | ATP + L-Ribulose -> ADP + L-ribulose-5-phosphate | cytosol | 2.7.1.16 | - | -
ATP:L-rhamnulose 1-phosphotransferase | ATP + L-Lyxulose <-> ADP + L-Xylulose 1-phosphate | cytosol | 2.7.1.5 | - | -
D-Mannonate:NAD+ 5-oxidoreductase | NAD + D-Mannonate <-> NADH + H+ + D-Fructuronate | cytosol | 1.1.1.57 | - | -
CTP:D-ribitol-5-phosphate cytidylyltransferase | CTP + Ribitol 5-phosphate <-> PPi + CDP-ribitol | cytosol | 2.7.7.40 | - | -
D-mannonate hydro-lyase | D-Mannonate -> H2O + 2-keto-3-deoxygluconate | cytosol | 4.2.1.8 | - | -
beta-D-Glucuronoside glucuronosohydrolase | H2O + Glucuronide -> Alcohol + Glucuronate | cytosol | 3.2.1.31 | - | -

Subsystem: Pentose and glucuronate interconversions